Organism: Brachypodium distachyon
Source: MapMan bin assignment (PLAZA 5.0)

Genes assigned to this bin (4):
LOC100842527, LOC100826418, LOC100842882, LOC100821843

MapMan bin: RNA processing > pre-mRNA splicing > U2-type-intron-specific major spliceosome > U1 small nuclear ribonucleoprotein particle (snRNP) > accessory protein activities > pre-mRNA-processing protein (LUC7)
Identifier: 16.2.1.1.5.2
Parent bin: RNA processing > pre-mRNA splicing > U2-type-intron-specific major spliceosome > U1 small nuclear ribonucleoprotein particle (snRNP) > accessory protein activities
